Organism: Alkalibacterium subtropicum. Proteins placed by automatic annotation (unreviewed entries).

Sub-pathway: carbamoyl phosphate from L-arginine
Step 1 of 2: arginine deiminase (EC 3.5.3.6). Genes: arcA (SAMN04488102_10767, A0A1I1JJK3)
  L-arginine + H2O = L-citrulline + NH4(+) [RHEA:19597]

Pathway: L-arginine degradation via ADI pathway (amino-acid degradation) in Alkalibacterium subtropicum.
